# RNA biosynthesis > RNA polymerase II-dependent transcription > transcription elongation > PAF1C transcription initiation and elongation complex > component VIP6/CTR9

Organism: Sequoiadendron giganteum
Source: MapMan bin assignment (PLAZA 5.0)

Genes assigned to this bin (7):
SEGI_39855, SEGI_15507, SEGI_36108, SEGI_23032, SEGI_24391, SEGI_29160, SEGI_35060

Identifier: 15.3.5.1.4
Parent bin: RNA biosynthesis > RNA polymerase II-dependent transcription > transcription elongation > PAF1C transcription initiation and elongation complex
